D-ribose degradation in Phialocephala subalpina

Class: Carbohydrate metabolism. Proteins placed by automatic annotation (unreviewed entries).

Sub-pathway: D-ribose 5-phosphate from beta-D-ribopyranose
Step 2 of 2: ribokinase (EC 2.7.1.15). Genes: PAC_14404 (A0A1L7XHR9), PAC_18962 (A0A1L7XVK6), PAC_19189 (A0A1L7XWC5)
  D-ribose + ATP = D-ribose 5-phosphate + ADP + H(+) [RHEA:13697]
